EMBL GEMs Corynebacterium frankenforstense DSM 45800 ST18: Reactions with no subsystem
Organism: Corynebacterium frankenforstense DSM 45800 ST18
18 reactions and 8 genes.

- Arsenate + Reduced thioredoxin => Arsenite + H2O + Oxidized thioredoxin in the cytosol. Arsenate reductase (thioredoxin) (EC 1.20.4.4), no gene assigned.
- L-Cysteine + H+ + NADPH => L-Alanine + Hydrogen sulfide + NADP+ in the cytosol. Cysteine lyase (nadph), encoded by WP_075663047.1.
- 0.000215957 10-Formyltetrahydrofolate + 0.497466 L-Alanine + 0.000215957 S-Adenosyl-L-methionine + 0.286451 L-Arginine + 0.233442 L-Asparagine + 0.233442 L-Aspartate + 52.4155 ATP + 0.00504062 Calcium + 0.00504062 Chloride + 0.000557809 CoA + 9.68419e-05 Co2+ + 0.129292 CTP + 0.000686609 Cu2+ + 0.0886878 L-Cysteine + 0.0253397 DATP + 0.0261638 DCTP + 0.0261638 DGTP + 0.0253397 DTTP + 0.000215957 FAD + 0.00650293 Fe2+ + 0.00756142 Fe3+ + 0.254849 L-Glutamine + 0.254849 L-Glutamate + 0.59329 Glycine + 0.208303 GTP + 47.0666 H2O + 0.0917461 L-Histidine + 0.281354 L-Isoleucine + 0.189029 Potassium + 0.436303 L-Leucine + 0.332324 L-Lysine + 0.148832 L-Methionine + 0.00840103 Magnesium + 0.000215957 5,10-Methylenetetrahydrofolate + 0.000669178 Mn2+ + 9.68419e-05 Menaquinol 8 + 0.00177318 NAD+ + 0.000432883 NADP+ + 0.179414 L-Phenylalanine + 0.214074 L-Proline + 0.000215957 Pyridoxal 5'-phosphate + 0.000215957 Riboflavin + 0.208977 L-Serine + 0.004201 Sulfate + 0.000215957 5,6,7,8-Tetrahydrofolate + 0.000215957 Thiamine diphosphate + 0.245675 L-Threonine + 0.0550478 L-Tryptophan + 0.133541 L-Tyrosine + 0.0968419 Undecaprenyl-diphospho-N-acetylmuramoyl-(N-acetylglucosamine)-L-ala-D-glu-meso-2,6-diaminopimeloyl-D-ala-D-ala + 0.139553 UTP + 0.409798 L-Valine + 0.000330231 Zinc => 52.2462 ADP + 52.2462 H+ + 52.242 Phosphate + 0.749462 Diphosphate in the cytosol. Biomass reaction, no gene assigned.
- Acetoacetyl-CoA + H+ + NADH <=> NAD+ + S 3 Hydroxybutyryl CoA in the cytosol. 3 hydroxyacyl CoA dehydrogenase  acetoacetyl CoA, encoded by WP_075664383.1.
- S 3 Hydroxybutyryl CoA <=> Crotonoyl-CoA + H2O in the cytosol. 3 hydroxyacyl CoA dehydratase  3 hydroxybutanoyl CoA, no gene assigned.
- (S)-2-Acetolactate + H+ + NADPH => (R)-2,3-Dihydroxy-3-methylbutanoate + NADP+ in the cytosol. Acetohydroxy acid isomeroreductase (EC 1.1.1.86), encoded by WP_075663956.1.
- 3-Oxohexanoyl-CoA + CoA => Acetyl-CoA + Butanoyl-CoA in the cytosol. 3-ketoacyl-CoA thiolase (EC 2.3.1.9), encoded by WP_075663035.1.
- 3-Oxooctanoyl-CoA + CoA => Acetyl-CoA + Hexanoyl-CoA (n-C6:0CoA) in the cytosol. 3-ketoacyl-CoA thiolase (EC 2.3.1.9), encoded by WP_075663035.1.
- 3-Oxodecanoyl-CoA + CoA => Acetyl-CoA + Octanoyl-CoA (n-C8:0CoA) in the cytosol. 3-ketoacyl-CoA thiolase (EC 2.3.1.9), encoded by WP_075663035.1.
- 3-Oxododecanoyl-CoA + CoA => Acetyl-CoA + Decanoyl-CoA (n-C10:0CoA) in the cytosol. 3-ketoacyl-CoA thiolase (EC 2.3.1.9), encoded by WP_075663035.1.
- 3-Oxotetradecanoyl-CoA + CoA => Acetyl-CoA + Dodecanoyl-CoA (n-C12:0CoA) in the cytosol. 3-ketoacyl-CoA thiolase (EC 2.3.1.9), encoded by WP_075663035.1.
- 3-Oxohexadecanoyl-CoA + CoA => Acetyl-CoA + Tetradecanoyl-CoA (n-C14:0CoA) in the cytosol. 3-ketoacyl-CoA thiolase (EC 2.3.1.9), encoded by WP_075663035.1.
- CTP + 3-Deoxy-D-manno-2-octulosonate => CMP-3-deoxy-D-manno-octulosonate + Diphosphate in the cytosol. KDOCT (EC 2.7.7.38), no gene assigned.
- Nicotinate D-ribonucleotide + Diphosphate <=> H+ + Nicotinate + 5-Phospho-alpha-D-ribose 1-diphosphate in the cytosol. Nicotinate phosphoribosyltransferase, encoded by WP_075664462.1.
- D-Glucosamine 6-phosphate => D-Glucosamine 1-phosphate in the cytosol. Phosphoglucosamine mutase (EC 5.4.2.10), no gene assigned.
- 3-Phospho-D-glycerate <=> D-Glycerate 2-phosphate in the cytosol. Phosphoglycerate mutase (EC 5.4.2.12), encoded by WP_075664352.1.
- D-Glucose 6-phosphate + H2O => D-Glucose + Phosphate in the cytosol. PPGKr (EC 3.1.3.9), encoded by WP_075663693.1.
- H2O + Phosphonate => H2 + Phosphate in the periplasm. Phosphonate hydrogenase (periplasm), encoded by WP_083666905.1.